Regulon: Cagra.2515s0014 targets
Species: Capsella grandiflora
Database: PlantRegMap
Method: promoter motif matches that lie in conserved elements or pass the FunTFBS conservation filter

Targets with a functional binding site (FunTFBS) (9):
Cagra.1957s0009, Cagra.1225s0114, Cagra.2064s0003, Cagra.6011s0016, Cagra.0114s0008, Cagra.1508s0059, Cagra.12450s0003, Cagra.0753s0041, Cagra.3325s0004

Targets with a motif in a conserved element (54):
Cagra.0050s0042, Cagra.0053s0030, Cagra.0228s0018, Cagra.0239s0061, Cagra.0301s0022, Cagra.0301s0023, Cagra.0316s0061, Cagra.0338s0011, Cagra.0542s0061, Cagra.0551s0034, Cagra.0612s0087, Cagra.0666s0012, Cagra.0686s0027, Cagra.0686s0028, Cagra.0824s0092, Cagra.0926s0068, Cagra.0993s0030, Cagra.1033s0013, Cagra.1033s0014, Cagra.1211s0001, Cagra.1225s0060, Cagra.1261s0024, Cagra.1264s0006, Cagra.1305s0026, Cagra.1378s0007,
Cagra.1383s0025, Cagra.15036s0009, Cagra.1632s0024, Cagra.1725s0097, Cagra.1725s0098, Cagra.1889s0006, Cagra.1961s0036, Cagra.1961s0097, Cagra.1968s0062, Cagra.1968s0096, Cagra.2117s0031, Cagra.2374s0024, Cagra.2519s0053, Cagra.2623s0008, Cagra.2623s0009, Cagra.2636s0019, Cagra.2897s0003, Cagra.2913s0008, Cagra.3954s0014, Cagra.3954s0015, Cagra.4586s0009, Cagra.4686s0009, Cagra.4909s0038, Cagra.6845s0055, Cagra.6942s0022,
Cagra.6942s0023, Cagra.8004s0002, Cagra.9568s0001, Cagra.9785s0002
